# Valine, leucine and isoleucine biosynthesis - Aquipluma nitroreducens
KEGG pathway anf00290
Organism: Aquipluma nitroreducens (Prokaryotes > Bacteria > Bacteroidota > Aquipluma)
The steps and any description are KEGG's general ones. This genome's genes are matched to them by orthology.
Class: Metabolism > Amino acid metabolism

Valine/isoleucine biosynthesis, pyruvate => valine / 2-oxobutanoate => isoleucine (module M00019, complete in this genome):
1. Pyruvate => (S)-2-Acetolactate. (S)-2-Acetolactate + CO2 <=> 2 Pyruvate (R00226, EC 2.2.1.6). Catalysed by acetolactate synthase I/II/III large subunit: AQPE_1092; acetolactate synthase I/III small subunit: AQPE_1091.
2. (S)-2-Acetolactate <=> 3-Hydroxy-3-methyl-2-oxobutanoic acid (R05071, EC 1.1.1.86). Catalysed by ketol-acid reductoisomerase: AQPE_1087.
3. 3-Hydroxy-3-methyl-2-oxobutanoic acid <=> (R)-2,3-Dihydroxy-3-methylbutanoate. (R)-2,3-Dihydroxy-3-methylbutanoate + NADP+ <=> 3-Hydroxy-3-methyl-2-oxobutanoic acid + NADPH + H+ (R04440, EC 1.1.1.86). Catalysed by ketol-acid reductoisomerase: AQPE_1087.
* Alternative to steps 2-3: (S)-2-Acetolactate => (R)-2,3-Dihydroxy-3-methylbutanoate. (R)-2,3-Dihydroxy-3-methylbutanoate + NADP+ <=> (S)-2-Acetolactate + NADPH + H+ (R04439, EC 1.1.1.86). Catalysed by ketol-acid reductoisomerase: AQPE_1087.
4. (R)-2,3-Dihydroxy-3-methylbutanoate => 3-Methyl-2-oxobutanoic acid. (R)-2,3-Dihydroxy-3-methylbutanoate <=> 3-Methyl-2-oxobutanoic acid + H2O (R04441, EC 4.2.1.9). Catalysed by dihydroxy-acid dehydratase: AQPE_0634, AQPE_1093.
5. 3-Methyl-2-oxobutanoic acid => L-Valine. L-Valine + 2-Oxoglutarate <=> 3-Methyl-2-oxobutanoic acid + L-Glutamate (R01214, EC 2.6.1.42). Catalysed by branched-chain amino acid aminotransferase: AQPE_2610, AQPE_4548.
6. New starting compound: 2-Oxobutanoate => (S)-2-Aceto-2-hydroxybutanoate. Pyruvate + 2-Oxobutanoate <=> (S)-2-Aceto-2-hydroxybutanoate + CO2 (R08648, EC 2.2.1.6). Catalysed by acetolactate synthase I/II/III large subunit: AQPE_1092; acetolactate synthase I/III small subunit: AQPE_1091.
7. (S)-2-Aceto-2-hydroxybutanoate <=> (R)-3-Hydroxy-3-methyl-2-oxopentanoate (R05069, EC 1.1.1.86). Catalysed by ketol-acid reductoisomerase: AQPE_1087.
8. (R)-3-Hydroxy-3-methyl-2-oxopentanoate <=> (R)-2,3-Dihydroxy-3-methylpentanoate. (R)-2,3-Dihydroxy-3-methylpentanoate + NADP+ <=> (R)-3-Hydroxy-3-methyl-2-oxopentanoate + NADPH + H+ (R05068, EC 1.1.1.86). Catalysed by ketol-acid reductoisomerase: AQPE_1087.
9. (R)-2,3-Dihydroxy-3-methylpentanoate => (S)-3-Methyl-2-oxopentanoic acid. (R)-2,3-Dihydroxy-3-methylpentanoate <=> (S)-3-Methyl-2-oxopentanoic acid + H2O (R05070, EC 4.2.1.9). Catalysed by dihydroxy-acid dehydratase: AQPE_0634, AQPE_1093.
10. (S)-3-Methyl-2-oxopentanoic acid => L-Isoleucine. L-Isoleucine + 2-Oxoglutarate <=> (S)-3-Methyl-2-oxopentanoic acid + L-Glutamate (R02199, EC 2.6.1.42). Catalysed by branched-chain amino acid aminotransferase: AQPE_2610, AQPE_4548.

Isoleucine biosynthesis, pyruvate => 2-oxobutanoate (module M00535, complete in this genome):
1. Pyruvate => (R)-2-Methylmalate. Acetyl-CoA + Pyruvate + H2O <=> (R)-2-Methylmalate + CoA (R07399, EC 2.3.3.21). Catalysed by (R)-citramalate synthase: AQPE_3553.
2. (R)-2-Methylmalate => 2-Methylmaleate. (R)-2-Methylmalate <=> 2-Methylmaleate + H2O (R03896, EC 4.2.1.35). Catalysed by 3-isopropylmalate/(R)-2-methylmalate dehydratase large subunit: AQPE_3550; 3-isopropylmalate/(R)-2-methylmalate dehydratase small subunit: AQPE_3552.
3. 2-Methylmaleate => D-erythro-3-Methylmalate. 2-Methylmaleate + H2O <=> D-erythro-3-Methylmalate (R03898, EC 4.2.1.35). Catalysed by 3-isopropylmalate/(R)-2-methylmalate dehydratase large subunit: AQPE_3550; 3-isopropylmalate/(R)-2-methylmalate dehydratase small subunit: AQPE_3552.
4. D-erythro-3-Methylmalate => 2-Oxobutanoate. 2-Oxobutanoate + CO2 + NADH + H+ <=> D-erythro-3-Methylmalate + NAD+ (R00994, EC 1.1.1.85). Catalysed by 3-isopropylmalate dehydrogenase: AQPE_3555.

Leucine biosynthesis, 2-oxoisovalerate => 2-oxoisocaproate (module M00432, complete in this genome):
1. 3-Methyl-2-oxobutanoic acid + Acetyl-CoA => alpha-Isopropylmalate. alpha-Isopropylmalate + CoA <=> Acetyl-CoA + 3-Methyl-2-oxobutanoic acid + H2O (R01213, EC 2.3.3.13). Catalysed by 2-isopropylmalate synthase: AQPE_3549.
2. alpha-Isopropylmalate <=> (2R,3S)-3-Isopropylmalate. alpha-Isopropylmalate <=> 2-Isopropylmaleate + H2O (R03968, EC 4.2.1.33). Catalysed by 3-isopropylmalate/(R)-2-methylmalate dehydratase large subunit: AQPE_3550; 3-isopropylmalate/(R)-2-methylmalate dehydratase small subunit: AQPE_3552. Then: (2R,3S)-3-Isopropylmalate <=> 2-Isopropylmaleate + H2O (R04001, EC 4.2.1.33). Catalysed by 3-isopropylmalate/(R)-2-methylmalate dehydratase large subunit: AQPE_3550; 3-isopropylmalate/(R)-2-methylmalate dehydratase small subunit: AQPE_3552.
3. (2R,3S)-3-Isopropylmalate => 4-Methyl-2-oxopentanoate. (2R,3S)-3-Isopropylmalate + NAD+ <=> (2S)-2-Isopropyl-3-oxosuccinate + NADH + H+ (R04426, EC 1.1.1.85). Catalysed by 3-isopropylmalate dehydrogenase: AQPE_3555. Then: 4-Methyl-2-oxopentanoate + CO2 <=> (2S)-2-Isopropyl-3-oxosuccinate (R01652). Non-enzymatic.

Further reactions:
* L-Threonine => 2-Oxobutanoate. L-Threonine <=> 2-Oxobutanoate + Ammonia (R00996, EC 4.3.1.19). Catalysed by threonine dehydratase: AQPE_1611, AQPE_3562.
* L-Leucine <=> 4-Methyl-2-oxopentanoate. L-Leucine + 2-Oxoglutarate <=> 4-Methyl-2-oxopentanoate + L-Glutamate (R01090, EC 2.6.1.42). Catalysed by branched-chain amino acid aminotransferase: AQPE_2610, AQPE_4548.

Modules complete in this genome:
* Valine/isoleucine biosynthesis, pyruvate => valine / 2-oxobutanoate => isoleucine (M00019)
* Isoleucine biosynthesis, pyruvate => 2-oxobutanoate (M00535)
* Isoleucine biosynthesis, threonine => 2-oxobutanoate => isoleucine (M00570)
* Leucine biosynthesis, 2-oxoisovalerate => 2-oxoisocaproate (M00432)
